# Nucleotide excision repair - Yoonia vestfoldensis
KEGG pathway lvs03420
Organism: Yoonia vestfoldensis (Prokaryotes > Bacteria > Alphaproteobacteria > Yoonia)
Projected from a reference pathway through KEGG orthologs, so not all of it need apply to this organism.
Class: Genetic Information Processing > Replication and repair

## Genes
  mfd (LOKVESSMR4R_01485): transcription-repair-coupling factor [K03723; EC 5.6.2.4]
  uvrA (LOKVESSMR4R_01212): UvrABC system protein [K03701]
  uvrB (LOKVESSMR4R_02307): UvrABC system protein [K03702]
  uvrC (LOKVESSMR4R_02972): UvrABC system protein [K03703]
